Organism: Agelaius phoeniceus. Proteins placed by automatic annotation (unreviewed entries).

Sub-pathway: D-glucuronate from myo-inositol
Step 1 of 1: inositol oxygenase (EC 1.13.99.1). Genes: Miox (AGEPHO_R02791, A0A7K7KHV3)
  myo-inositol + O2 = D-glucuronate + H2O + H(+) [RHEA:23696]

Pathway: myo-inositol degradation into D-glucuronate (polyol metabolism) in Agelaius phoeniceus.
